L-arabinose degradation via L-ribulose in Dickeya aquatica

Class: Carbohydrate degradation. Proteins placed by automatic annotation (unreviewed entries).

Sub-pathway: D-xylulose 5-phosphate from L-arabinose (bacterial route)
Step 1 of 3: L-arabinose isomerase (EC 5.3.1.4). Genes: araA (DAQ1742_02203, A0A375AAY9)
  beta-L-arabinopyranose = L-ribulose [RHEA:14821]
Step 2 of 3: ribulokinase (EC 2.7.1.16). Genes: araB (DAQ1742_02202, A0A375AAP4)
  D-ribulose + ATP = D-ribulose 5-phosphate + ADP + H(+) [RHEA:17601]
  L-ribulose + ATP = L-ribulose 5-phosphate + ADP + H(+) [RHEA:22072]
